Lipopolysaccharide Biosynthesis / Recycling in Actinomadura mexicana DSM 44485
Subsystem of EMBL GEMs Actinomadura mexicana DSM 44485, a genome-scale metabolic model of Actinomadura mexicana DSM 44485. It holds 4 reactions.
The model file names no subsystems; reactions are grouped by the subsystem or pathway that their identifiers have in BiGG, VMH, KEGG or MetaCyc, so a group may be only a fragment of its pathway.

reaction | equation | compartment | EC | gene rule | PMID
OGLT: Galactosyltransferase LPS O antigen biosynthesis | Undecaprenyl phosphate + UDPgalactose → UMP + Undecaprenyl-diphosphate-galactose | cytosol | - | - | -
ORLT: Rhamnosyl transferase LPS O antigen biosynthesis | DTDP-L-rhamnose + Undecaprenyl-diphosphate-galactose → DTDP + H+ + Undecaprenyl-diphosphate-galactose-rhamnose | cytosol | - | - | -
OMLT: Mannosyl transferase LPS O antigen biosynthesis | GDP-D-mannose + Undecaprenyl-diphosphate-galactose-rhamnose → GDP + H+ + Undecaprenyl-diphosphate-galactose-rhamnose-mannose | cytosol | - | - | -
OALT: Abequosyl transferase LPS O antigen biosynthesis | Undecaprenyl-diphosphate-galactose-rhamnose-mannose + CDP-abequose → CDP + H+ + Undecaprenyl diphosphate galactose-rhamnose-mannose-abequose | cytosol | - | - | -